7,8-dihydroneopterin triphosphate biosynthesis in Caloranaerobacter azorensis DSM 13643

Class: Cofactor biosynthesis. Proteins placed by automatic annotation (unreviewed entries).

Sub-pathway: 7,8-dihydroneopterin triphosphate from GTP
Step 1 of 1: GTP cyclohydrolase I (EC 3.5.4.16). Genes: folE (SAMN02745135_02330, A0A1M5W7J6)
  GTP + H2O = 7,8-dihydroneopterin 3'-triphosphate + formate + H(+) [RHEA:17473]
